Type III secretion system in Paenalcaligenes hominis microbial

Genome GCF_002005365.1 (Betaproteobacteria); 4 of 37 orthologous groups present.

- FlgN, Flagellar biosynthesis/type III secretory pathway chaperone FlgN (COG3418): PAEH1_RS00070 (WP_077732872.1, 157 aa)
- MltE, Lytic murein transglycosylase or regulatory protein (may contain LysM/invasin domain), includes type III secretion system proteins IagB/IpgF/YsaH (COG0741): PAEH1_RS10490 (WP_254045763.1, 508 aa), PAEH1_RS11170 (WP_077734605.1, 277 aa)
- SctL, Flagellar biosynthesis/Type III secretion system stator protein FliH/YscL/OrgB/HrpE, SctL family (COG1317): PAEH1_RS00210 (WP_077732895.1, 251 aa)
- SctQ, Flagellar biosynthesis/Type III secretion system protein FliN/YscQ/SpaO/HrcQ, SctQ family (COG1886): PAEH1_RS00180 (WP_077732891.1, 184 aa)
Not found in this genome: LcrH (COG6021), LcrQ (COG6030), SctA (COG6009), SctB (COG6010), SctD (COG6011), SctE (COG5613), SctF (COG6012), SctG (COG3126), SctI (COG6013), SctJ (COG4669), SctK (COG6014), SctN (COG1157), SctO (COG6015), SctP (COG6016), SctR (COG4790), SctS (COG4794), SctT (COG4791), SctU (COG4792), SctV (COG4789), SctW (COG6017), SycN (COG6023), TyeA (COG6024), YlqH (COG2257), YopE (COG6025), YopH (COG5599), YopM (COG4886), YopP (COG6026), YopR (COG6028), YopT (COG6029), YscB (COG6020), YscE (COG6019), YscG (COG6018), YscX (COG6022)
